A KEGG organism pathway
Organism: Microcoleus vaginatus (Prokaryotes > Bacteria > Cyanobacteriota > Microcoleus)
Projected from a reference pathway through KEGG orthologs, so not all of it need apply to this organism.

## Reactions
- L-Selenocysteine => L-Alanine + Hydrogen selenide. L-Selenocysteine + Reduced acceptor <=> Hydrogen selenide + L-Alanine + Acceptor (R03599, EC 4.4.1.16). Catalysed by cysteine desulfurase / selenocysteine lyase: sufS (D0A34_19270).
- Selenate => Adenylyl selenate. ATP + Selenate <=> Diphosphate + Adenylyl selenate (R04929, EC 2.7.7.4). Catalysed by sulfate adenylyltransferase: sat (D0A34_01875).
- Selenohomocysteine => L-Selenomethionine. Selenohomocysteine + 5-Methyltetrahydropteroyltri-L-glutamate <=> L-Selenomethionine + Tetrahydropteroyltri-L-glutamate (R09365, EC 2.1.1.13). Catalysed by 5-methyltetrahydrofolate--homocysteine methyltransferase: metH (D0A34_21555).
- L-Selenomethionine => Selenomethionyl-tRNA(Met). ATP + L-Selenomethionine + tRNA(Met) <=> AMP + Diphosphate + Selenomethionyl-tRNA(Met) (R04773, EC 6.1.1.10). Catalysed by methionyl-tRNA synthetase: D0A34_10090.
- Selenite => Hydrogen selenide. Hydrogen selenide + 3 NADP+ + 3 H2O <=> Selenite + 3 NADPH + 5 H+ (R03596, EC 1.8.1.9). Catalysed by thioredoxin reductase (NADPH): trxB (D0A34_25310).
- Methylselenic acid => Methaneselenol. 2 NADPH + 2 H+ + Methylselenic acid <=> 2 NADP+ + 2 H2O + Methaneselenol (R09372, EC 1.8.1.9). Catalysed by thioredoxin reductase (NADPH): trxB.

Name of this pathway: Selenocompound metabolism - Microcoleus vaginatus
KEGG pathway mvag00450
Class: Metabolism > Metabolism of other amino acids
